Organism: Gilliamella apicola. Proteins placed by automatic annotation (unreviewed entries).

Sub-pathway: 5-phospho-alpha-D-ribose 1-diphosphate from D-ribose 5-phosphate (route I)
Step 1 of 1: ribose-phosphate diphosphokinase (EC 2.7.6.1). Genes: prs (DKK70_12915, A0A2V4E3V5)
  D-ribose 5-phosphate + ATP = 5-phospho-alpha-D-ribose 1-diphosphate + AMP + H(+) [RHEA:15609]

Not placed at a step:
Member: phosphopentomutase (EC 5.4.2.7). Genes: deoB (DKK70_11425, A0A2V4DY68)
  alpha-D-ribose 1-phosphate = D-ribose 5-phosphate [RHEA:18793]
  2-deoxy-alpha-D-ribose 1-phosphate = 2-deoxy-D-ribose 5-phosphate [RHEA:27658]

Pathway: 5-phospho-alpha-D-ribose 1-diphosphate biosynthesis (metabolic intermediate biosynthesis) in Gilliamella apicola.
